MapMan bin: Cell cycle organisation > mitosis and meiosis > chromosome segregation > microtubule destabilizing motor protein (Kinesin-13)
Species: Acer truncatum
Database: MapMan bin assignment (PLAZA 5.0)
Identifier: 13.3.2.4
Parent bin: Cell cycle organisation > mitosis and meiosis > chromosome segregation

Genes assigned to this bin (3):
- Atru.chr7.1349
- Atru.chr4.2856
- Atru.chr1.3306
